Protoheme biosynthesis in Kaistella flava (ex Peng et al. 2021)

Class: Porphyrin-containing compound metabolism. Proteins placed by automatic annotation (unreviewed entries).

Sub-pathway: protoheme from protoporphyrin-IX
Step 1 of 1: protoporphyrin ferrochelatase (EC 4.98.1.1); coproporphyrin ferrochelatase (EC 4.99.1.9). Genes: hemH (Q73A0000_09900, A0A7M2YAS8)
  heme b + 2 H(+) = protoporphyrin IX + Fe(2+) [RHEA:22584]
  Fe-coproporphyrin III + 2 H(+) = coproporphyrin III + Fe(2+) [RHEA:49572]
